# Pentose phosphate pathway - Tsuneonella flava
KEGG pathway tfv00030
Organism: Tsuneonella flava (Prokaryotes > Bacteria > Alphaproteobacteria > Tsuneonella)
Projected from a reference pathway through KEGG orthologs, so not all of it need apply to this organism.
Class: Metabolism > Carbohydrate metabolism

Pentose phosphate pathway, non-oxidative phase, fructose-6P => ribose-5P (module M00007, complete in this genome)
1. D-Fructose 6-phosphate + D-Glyceraldehyde 3-phosphate <=> D-Erythrose 4-phosphate + D-Xylulose 5-phosphate (R01067, EC 2.2.1.1). Catalysed by transketolase: IDJ81_03340, IDJ81_03345, tkt (IDJ81_10510).
2. D-Erythrose 4-phosphate + D-Fructose 6-phosphate <=> Sedoheptulose 7-phosphate + D-Glyceraldehyde 3-phosphate. Sedoheptulose 7-phosphate + D-Glyceraldehyde 3-phosphate <=> D-Erythrose 4-phosphate + D-Fructose 6-phosphate (R08575, EC 2.2.1.2). Catalysed by transaldolase: fsa (IDJ81_09835).
3. Sedoheptulose 7-phosphate + D-Glyceraldehyde 3-phosphate <=> D-Ribose 5-phosphate + D-Xylulose 5-phosphate (R01641, EC 2.2.1.1). Catalysed by transketolase: IDJ81_03340, IDJ81_03345, tkt.
4. D-Xylulose 5-phosphate <=> D-Ribulose 5-phosphate. D-Ribulose 5-phosphate <=> D-Xylulose 5-phosphate (R01529, EC 5.1.3.1). Catalysed by ribulose-phosphate 3-epimerase: IDJ81_03595.
5. D-Ribulose 5-phosphate <=> D-Ribose 5-phosphate. D-Ribose 5-phosphate <=> D-Ribulose 5-phosphate (R01056, EC 5.3.1.6). Catalysed by ribose 5-phosphate isomerase B: rpiB (IDJ81_10865).

Entner-Doudoroff pathway, glucose-6P => glyceraldehyde-3P + pyruvate (module M00008, complete in this genome)
1. beta-D-Glucose 6-phosphate => D-Glucono-1,5-lactone 6-phosphate. beta-D-Glucose 6-phosphate + NADP+ <=> D-Glucono-1,5-lactone 6-phosphate + NADPH + H+ (R02736, EC 1.1.1.363, 1.1.1.49). Catalysed by glucose-6-phosphate 1-dehydrogenase: zwf (IDJ81_14275).
2. D-Glucono-1,5-lactone 6-phosphate => 6-Phospho-D-gluconate. D-Glucono-1,5-lactone 6-phosphate + H2O <=> 6-Phospho-D-gluconate (R02035, EC 3.1.1.31). Catalysed by 6-phosphogluconolactonase: IDJ81_14420.
3. 6-Phospho-D-gluconate => 2-Dehydro-3-deoxy-6-phospho-D-gluconate. 6-Phospho-D-gluconate <=> 2-Dehydro-3-deoxy-6-phospho-D-gluconate + H2O (R02036, EC 4.2.1.12). Catalysed by phosphogluconate dehydratase: IDJ81_14270.
4. 2-Dehydro-3-deoxy-6-phospho-D-gluconate <=> D-Glyceraldehyde 3-phosphate + Pyruvate (R05605, EC 4.1.2.14). Catalysed by 2-dehydro-3-deoxyphosphogluconate aldolase / (4S)-4-hydroxy-2-oxoglutarate aldolase: eda (IDJ81_14260).

Pentose phosphate pathway (Pentose phosphate cycle) (module M00004, partly present)
1. beta-D-Glucose 6-phosphate => D-Glucono-1,5-lactone 6-phosphate. Reaction R02736 (zwf), as in step 1 of module M00008. Alternatively: beta-D-Glucose 6-phosphate + NAD+ <=> D-Glucono-1,5-lactone 6-phosphate + NADH + H+ (R10907, EC 1.1.1.363). Catalysed by glucose-6-phosphate 1-dehydrogenase: zwf.
2. D-Glucono-1,5-lactone 6-phosphate => 6-Phospho-D-gluconate. Reaction R02035 (IDJ81_14420), as in step 2 of module M00008.
3. 6-Phospho-D-gluconate => D-Ribulose 5-phosphate. Reaction R01528 or R10221. No gene is listed for this step.
4. D-Ribulose 5-phosphate <=> D-Xylulose 5-phosphate. Reaction R01529 (IDJ81_03595), as in step 4 of module M00007.
5. From the product of step 3: D-Ribulose 5-phosphate <=> D-Ribose 5-phosphate. Reaction R01056 (rpiB), as in step 5 of module M00007.
6. D-Ribose 5-phosphate + D-Xylulose 5-phosphate <=> Sedoheptulose 7-phosphate + D-Glyceraldehyde 3-phosphate. Reaction R01641 (IDJ81_03340, IDJ81_03345, tkt), as in step 3 of module M00007.
7. Sedoheptulose 7-phosphate + D-Glyceraldehyde 3-phosphate <=> D-Erythrose 4-phosphate + D-Fructose 6-phosphate. Reaction R08575 (fsa), as in step 2 of module M00007.
8. D-Erythrose 4-phosphate + D-Xylulose 5-phosphate <=> D-Fructose 6-phosphate + D-Glyceraldehyde 3-phosphate. Reaction R01067 (IDJ81_03340, IDJ81_03345, tkt), as in step 1 of module M00007.
9. D-Fructose 6-phosphate <=> alpha-D-Glucose 6-phosphate. alpha-D-Glucose 6-phosphate <=> D-Fructose 6-phosphate (R13199, EC 5.3.1.9). Catalysed by glucose-6-phosphate isomerase: pgi (IDJ81_12645).
10. alpha-D-Glucose 6-phosphate <=> beta-D-Glucose 6-phosphate (R02739, EC 5.3.1.9). Catalysed by glucose-6-phosphate isomerase: pgi.

Further reactions
D-Fructose 1,6-bisphosphate <=> D-Glyceraldehyde 3-phosphate. D-Fructose 1,6-bisphosphate <=> Glycerone phosphate + D-Glyceraldehyde 3-phosphate (R01068, EC 4.1.2.13). Catalysed by fructose-bisphosphate aldolase, class I: IDJ81_10530.
D-Ribose 5-phosphate <=> 5-Phospho-alpha-D-ribose 1-diphosphate. ATP + D-Ribose 5-phosphate <=> AMP + 5-Phospho-alpha-D-ribose 1-diphosphate (R01049, EC 2.7.6.1). Catalysed by ribose-phosphate pyrophosphokinase: IDJ81_04010.
2-Dehydro-3-deoxy-D-gluconate => 2-Dehydro-3-deoxy-6-phospho-D-gluconate. ATP + 2-Dehydro-3-deoxy-D-gluconate <=> ADP + 2-Dehydro-3-deoxy-6-phospho-D-gluconate (R01541, EC 2.7.1.45). Catalysed by 2-dehydro-3-deoxygluconokinase: IDJ81_07205, IDJ81_14090.
D-Fructose 1,6-bisphosphate => D-Fructose 6-phosphate. D-Fructose 1,6-bisphosphate + H2O <=> D-Fructose 6-phosphate + Orthophosphate (R00762, EC 3.1.3.11). Catalysed by fructose-1,6-bisphosphatase II / sedoheptulose-1,7-bisphosphatase: glpX (IDJ81_04005).
alpha-D-Glucose 6-phosphate <=> beta-D-Fructose 6-phosphate (R02740, EC 5.3.1.9). Catalysed by glucose-6-phosphate isomerase: pgi.

Modules complete in this genome
PRPP biosynthesis, ribose-5P => PRPP (M00005)
Pentose phosphate pathway, non-oxidative phase, fructose-6P => ribose-5P (M00007)
Entner-Doudoroff pathway, glucose-6P => glyceraldehyde-3P + pyruvate (M00008)
